Organism: Petunia axillaris
Source: MapMan bin assignment (PLAZA 5.0)

Genes assigned to this bin (82):
Peaxi162Scf00750g00057 Peaxi162Scf00110g00720 Peaxi162Scf00393g00066 Peaxi162Scf00071g00536 Peaxi162Scf00376g00215 Peaxi162Scf00750g00412 Peaxi162Scf00328g01110 Peaxi162Scf00901g00417 Peaxi162Scf00038g02252 Peaxi162Scf00167g01016 Peaxi162Scf00126g00107 Peaxi162Scf00454g00415 Peaxi162Scf00223g01211 Peaxi162Scf00149g00518 Peaxi162Scf00320g00013 Peaxi162Scf00363g00522 Peaxi162Scf03375g00003 Peaxi162Scf00001g03910 Peaxi162Scf00065g01216 Peaxi162Scf00439g00529 Peaxi162Scf01107g00001 Peaxi162Scf00020g01818 Peaxi162Scf00037g01522 Peaxi162Scf00038g02343 Peaxi162Scf00140g01345
Peaxi162Scf00583g00111 Peaxi162Scf00047g00636 Peaxi162Scf00003g05386 Peaxi162Scf00174g00026 Peaxi162Scf00036g02020 Peaxi162Scf00110g00715 Peaxi162Scf00646g00513 Peaxi162Scf00140g01342 Peaxi162Scf00322g00039 Peaxi162Scf00368g00919 Peaxi162Scf00750g00056 Peaxi162Scf00016g00624 Peaxi162Scf00247g00320 Peaxi162Scf00037g00333 Peaxi162Scf00083g01219 Peaxi162Scf00013g00288 Peaxi162Scf00241g00524 Peaxi162Scf00646g00514 Peaxi162Scf00065g01214 Peaxi162Scf00328g00119 Peaxi162Scf00399g00041 Peaxi162Scf00600g00057 Peaxi162Scf01130g00019 Peaxi162Scf00612g00023 Peaxi162Scf00036g00192
Peaxi162Scf00685g00121 Peaxi162Scf00954g00006 Peaxi162Scf00770g00029 Peaxi162Scf00583g00122 Peaxi162Scf00053g02314 Peaxi162Scf01441g00017 Peaxi162Scf00452g00005 Peaxi162Scf00944g00026 Peaxi162Scf01160g00141 Peaxi162Scf00013g00287 Peaxi162Scf00717g00314 Peaxi162Scf00138g00716 Peaxi162Scf00013g02711 Peaxi162Scf00140g01335 Peaxi162Scf00384g01214 Peaxi162Scf00054g02320 Peaxi162Scf00399g00410 Peaxi162Scf00872g00039 Peaxi162Scf00167g01017 Peaxi162Scf31034g00001 Peaxi162Scf00618g00418 Peaxi162Scf00241g00419 Peaxi162Scf00427g00114 Peaxi162Scf00036g00193 Peaxi162Scf00001g00373
Peaxi162Scf00771g00010 Peaxi162Scf00450g00859 Peaxi162Scf00012g01814 Peaxi162Scf00646g00325 Peaxi162Scf00452g00008 Peaxi162Scf00012g00179 Peaxi162Scf00534g00058

MapMan bin: Cell wall organisation > pectin > homogalacturonan > modification and degradation > pectin methylesterase
Identifier: 21.3.1.2.1
Parent bin: Cell wall organisation > pectin > homogalacturonan > modification and degradation
